N-methyl-Δ1-pyrrolinium cation biosynthesis in Roseitalea porphyridii
Subsystem of Roseitalea-porphyridii (paromita98/RECONSTRUCTION-OF-GENOME-SCALE-METABOLIC-MODEL), a genome-scale metabolic model of Roseitalea porphyridii. It holds 5 reactions.

1. Putrescine:oxygen oxidoreductase (deaminating) (rxn00852_c0), EC 1.4.3.22
   H2O + O2 + Putrescine → H2O2 + NH3 + 4-Aminobutanal  (cytosol)

2. 1H-Imidazole-4-ethanamine:oxygen oxidoreductase (deaminating) (copper-containing) (rxn01550_c0), EC 1.4.3.22
   H2O + O2 + Histamine → H2O2 + NH3 + Imidazole acetaldehyde  (cytosol)

3. Tryptamine:oxygen oxidoreductase(deaminating)(flavin-containing) (rxn01564_c0), EC 1.4.3.22
   H2O + O2 + Tryptamine → H2O2 + NH3 + Indoleacetaldehyde  (cytosol)

4. primary-amine oxidase (rxn02250_c0), EC 1.4.3.22
   H2O + O2 + 1,3-Propanediamine → H2O2 + NH3 + 3-Aminopropanal  (cytosol)

5. rxn03639 (rxn03639_c0), EC 1.4.3.22
   H2O + O2 + N-Methylputrescine → H2O2 + NH3 + 4-Methylaminobutanal  (cytosol)